Galactose metabolism - Escherichia albertii
KEGG pathway eal00052
Organism: Escherichia albertii (Prokaryotes > Bacteria > Enterobacteria > Escherichia)
Projected from a reference pathway through KEGG orthologs, so not all of it need apply to this organism.
Only part of this genome's gene assignments is listed here.
Class: Metabolism > Carbohydrate metabolism

## Galactose degradation, Leloir pathway, galactose => alpha-D-glucose-1P (module M00632, complete in this genome)
1. D-Galactose <=> alpha-D-Galactose (R10619, EC 5.1.3.3). Catalysed by aldose 1-epimerase: galM (EAKF1_ch0713).
2. alpha-D-Galactose => alpha-D-Galactose 1-phosphate. ATP + alpha-D-Galactose <=> ADP + alpha-D-Galactose 1-phosphate (R01092, EC 2.7.1.6). Catalysed by galactokinase: galK (EAKF1_ch0712).
3. alpha-D-Galactose 1-phosphate + UDP-glucose <=> UDP-alpha-D-galactose + D-Glucose 1-phosphate. UDP-glucose + alpha-D-Galactose 1-phosphate <=> D-Glucose 1-phosphate + UDP-alpha-D-galactose (R00955, EC 2.7.7.12). Catalysed by UDPglucose--hexose-1-phosphate uridylyltransferase: galT (EAKF1_ch0711).
4. UDP-alpha-D-galactose <=> UDP-glucose. UDP-glucose <=> UDP-alpha-D-galactose (R00291, EC 5.1.3.2). Catalysed by UDP-glucose 4-epimerase: galE (EAKF1_ch0710), EAKF1_ch3984.

## Further reactions
D-Tagatose 6-phosphate <=> D-Tagatose 1,6-bisphosphate. D-Tagatose 6-phosphate + ATP <=> D-Tagatose 1,6-bisphosphate + ADP (R03236, EC 2.7.1.11). Catalysed by 6-phosphofructokinase 1: pfkA (EAKF1_ch2002c); 6-phosphofructokinase 2: pfkB (EAKF1_ch4329c).
D-Tagatose 1,6-bisphosphate <=> Glycerone phosphate + D-Glyceraldehyde 3-phosphate (R01069, EC 4.1.2.40). Catalysed by tagatose 1,6-diphosphate aldolase GatY/KbaY: kbaY (EAKF1_ch2796c); D-tagatose-1,6-bisphosphate aldolase subunit GatZ/KbaZ: EAKF1_ch2807c.
D-Tagatose 6-phosphate <=> D-Tagatose 1,6-bisphosphate. CTP + D-Tagatose 6-phosphate <=> CDP + D-Tagatose 1,6-bisphosphate (R03237, EC 2.7.1.11). Catalysed by 6-phosphofructokinase 1: pfkA; 6-phosphofructokinase 2: pfkB.
D-Tagatose 6-phosphate <=> D-Tagatose 1,6-bisphosphate. UTP + D-Tagatose 6-phosphate <=> UDP + D-Tagatose 1,6-bisphosphate (R03238, EC 2.7.1.11). Catalysed by 6-phosphofructokinase 1: pfkA; 6-phosphofructokinase 2: pfkB.
D-Tagatose 6-phosphate <=> D-Tagatose 1,6-bisphosphate. ITP + D-Tagatose 6-phosphate <=> IDP + D-Tagatose 1,6-bisphosphate (R03239, EC 2.7.1.11). Catalysed by 6-phosphofructokinase 1: pfkA; 6-phosphofructokinase 2: pfkB.
D-Galactose <=> D-Tagatose (R13545, EC 5.3.1.4). Catalysed by L-arabinose isomerase: araA (EAKF1_ch1359).
Lactose => alpha-D-Glucose + D-Galactose. Lactose + H2O <=> alpha-D-Glucose + D-Galactose (R01678, EC 3.2.1.23). Catalysed by beta-galactosidase: lacZ (EAKF1_ch1077); evolved beta-galactosidase subunit alpha: ebgA (EAKF1_ch2853c); evolved beta-galactosidase subunit beta: ebgC (EAKF1_ch2852c).
alpha-D-Glucose <=> alpha-D-Glucose 6-phosphate. ATP + alpha-D-Glucose <=> ADP + alpha-D-Glucose 6-phosphate (R01786, EC 2.7.1.2). Catalysed by glucokinase: glk (EAKF1_ch3610).
Galactan => D-Galactose. Galactan + H2O <=> D-Galactose + Galactan (R01105, EC 3.2.1.23). Catalysed by beta-galactosidase: lacZ.
Sucrose => D-Glucose + D-Fructose. Sucrose + H2O <=> D-Fructose + D-Glucose (R00801, EC 3.2.1.20). Catalysed by alpha-glucosidase: malZ (EAKF1_ch1036c).
D-Glucose 1-phosphate <=> UDP-glucose. UTP + D-Glucose 1-phosphate <=> Diphosphate + UDP-glucose (R00289, EC 2.7.7.9). Catalysed by UTP--glucose-1-phosphate uridylyltransferase: galU (EAKF1_ch0199c), galF (EAKF1_ch3968).
D-Glucose 1-phosphate <=> alpha-D-Glucose 6-phosphate (R00959, EC 5.4.2.2). Catalysed by phosphoglucomutase: pgm (EAKF1_ch0774c).
N-Acetyl-D-galactosamine => N-Acetyl-D-galactosamine 6-phosphate. N-Acetyl-D-galactosamine + Protein N(pi)-phospho-L-histidine <=> N-Acetyl-D-galactosamine 6-phosphate + Protein histidine (R08366, EC 2.7.1.-). Catalysed by N-acetylgalactosamine PTS system EIIA component: agaF (EAKF1_ch2803c); N-acetylgalactosamine PTS system EIIB component: agaV (EAKF1_ch2806c); N-acetylgalactosamine PTS system EIIC component: EAKF1_ch2805c; N-acetylgalactosamine PTS system EIID component: agaE (EAKF1_ch2804c).
N-Acetyl-D-galactosamine 6-phosphate => D-Galactosamine 6-phosphate. N-Acetyl-D-galactosamine 6-phosphate + H2O <=> D-Galactosamine 6-phosphate + Acetate (R05168, EC 3.5.1.-). Catalysed by N-acetylgalactosamine-6-phosphate deacetylase: nagA1 (EAKF1_ch2802c).
D-Galactosamine 6-phosphate => D-Tagatose 6-phosphate. D-Galactosamine 6-phosphate + H2O <=> D-Tagatose 6-phosphate + Ammonia (R08365, EC 3.5.99.-). Catalysed by D-galactosamine 6-phosphate deaminase/isomerase: EAKF1_ch2797c.
D-Galactosamine => D-Galactosamine 6-phosphate. D-Galactosamine + Protein N(pi)-phospho-L-histidine <=> D-Galactosamine 6-phosphate + Protein histidine (R08367, EC 2.7.1.-). Catalysed by N-acetylgalactosamine PTS system EIIA component: agaF; galactosamine PTS system EIIB component: agaB (EAKF1_ch2795c); galactosamine PTS system EIID component: agaD (EAKF1_ch2793c).

## Modules complete in this genome
Galactose degradation, Leloir pathway, galactose => alpha-D-glucose-1P (M00632)
UDP-Gal biosynthesis, Gal => UDP-Gal (M00554)
